Organism: Duganella sacchari. Proteins placed by automatic annotation (unreviewed entries).

Sub-pathway: D-alanine from L-alanine
Step 1 of 1: alanine racemase (EC 5.1.1.1). Genes: SAMN05192549_107332 (A0A1M7QN06)
  L-alanine = D-alanine [RHEA:20249]

Pathway: D-alanine biosynthesis (amino-acid biosynthesis) in Duganella sacchari.
